Monoterpene biosynthesis

Organism: Triticum dicoccoides
Source: Plant Reactome R-TDI-1119274; GO: monoterpene biosynthetic process (GO:0043693)

Inferred computationally, by protein orthology, from the curated rice pathway; names of forms and residue numbers follow that pathway's proteins.

Parent pathway: Secondary metabolism

Steps:

Step 1: (-)-(4S)-limonene synthase (plastid)
Equation: GPP -> (-)-limonene + PPi
Compartment: plastid stroma
Enzyme or catalyst: (4S)-limonene synthase, (4S)-limonene synthase activity (EC 4.2.3.16)
Where:
  GPP = geranyl diphosphate
  (-)-limonene = (4S)-limonene
  (4S)-limonene synthase = any of Homologues of exostosin family protein (LOC_OS01G01780.1), Homologues of exostosin family protein (LOC_OS01G45350.1)
  Homologues of exostosin family protein (LOC_OS01G01780.1) = any of TRIDC3AG003050, TRIDC3BG000210
  Homologues of exostosin family protein (LOC_OS01G45350.1) = any of TRIDC3AG034470, LOC119276362

Members (4): LOC119276362, TRIDC3AG003050, TRIDC3AG034470, TRIDC3BG000210